3-deoxy-D-manno-octulosonate biosynthesis in Silvanigrella aquatica

Class: Carbohydrate biosynthesis. Proteins placed by automatic annotation (unreviewed entries).

Sub-pathway: 3-deoxy-D-manno-octulosonate from D-ribulose 5-phosphate
Step 2 of 3: 3-deoxy-8-phosphooctulonate synthase (EC 2.5.1.55). Genes: AXG55_06410 (A0A1L4D035)
  D-arabinose 5-phosphate + phosphoenolpyruvate + H2O = 3-deoxy-alpha-D-manno-2-octulosonate-8-phosphate + phosphate [RHEA:14053]
